Cell division > meiotic recombination > meiotic crossover > class I interference-sensitive crossover pathway > accessory E3 ubiquitin ligase (HEI10/ZIP3)
Zea mays, MapMan bin assignment (MapMan store resource 537)

Identifier: 13.3.5.1.6
Parent bin: Cell division > meiotic recombination > meiotic crossover > class I interference-sensitive crossover pathway

Genes assigned to this bin (4):
LOC100285664, LOC103636809, LOC103637497, Zm00001d029893
